Organism: Caldithrix abyssi DSM 13497. Proteins placed by automatic annotation (unreviewed entries).

Member: N-acetylmuramic acid 6-phosphate etherase (EC 4.2.1.126). Genes: murQ (Calab_0956, H1XV84)
  N-acetyl-D-muramate 6-phosphate + H2O = N-acetyl-D-glucosamine 6-phosphate + (R)-lactate [RHEA:26410]

Pathway: N-acetylmuramate degradation (amino-sugar metabolism) in Caldithrix abyssi DSM 13497.
